Target: Kdr
Organism: Mus musculus (translated from human by orthology)
Evidence: text mining, prediction, high-throughput screens or automatic expansion of pathway diagrams; not curated as such by hand
Identifier: P35918
Protein name: Vascular endothelial growth factor receptor 2

Text-mined or predicted regulation:
- Lep (Leptin) acts on Kdr [REACH, Sparser; PMID 21533119, 24202338, 27590851]
- Abl1 (Tyrosine-protein kinase ABL1) acts on Kdr [REACH, Sparser; PMID 31825830]
- Csk (Tyrosine-protein kinase CSK) acts on Kdr [RLIMS-P; PMID 19050761]
- Egfr (Epidermal growth factor receptor) acts on Kdr [NetworKIN; PMID 17570479]
- Fdft1 (Squalene synthase) acts on Kdr [REACH; PMID 33737879]
- Fpr1 (N-formyl peptide receptor 1) acts on Kdr [REACH; PMID 29743977]
- Git1 (ARF GTPase-activating protein GIT1) acts on Kdr [REACH; PMID 19273721]
- Hcrt (Hypocretin neuropeptide precursor) acts on Kdr [Sparser; PMID 17110601]
- Igf1r acts on Kdr [NetworKIN; PMID 17570479]
- Ldha (L-lactate dehydrogenase A chain) acts on Kdr [REACH; PMID 29248508]
- Lyn (Tyrosine-protein kinase Lyn) acts on Kdr [Sparser; PMID 19050761]
- Nox4 (NADPH oxidase 4) acts on Kdr [REACH; PMID 25866826]
- Nr2f2 (COUP transcription factor 2) acts on Kdr [REACH; PMID 33239293]
- Pcdh8 (Protocadherin-8) acts on Kdr [Sparser; PMID 17110601]
- Pthlh acts on Kdr [REACH; PMID 23444047]
- Ptk2 (Focal adhesion kinase 1) acts on Kdr [REACH; PMID 34703990]
- S1pr1 (Sphingosine 1-phosphate receptor 1) acts on Kdr [REACH; PMID 34690821]
- Syk (Tyrosine-protein kinase SYK) acts on Kdr [REACH; PMID 33201836]
- Tnfrsf9 (Tumor necrosis factor receptor superfamily member 9) acts on Kdr [REACH; PMID 33162828]
- Tal1 (T-cell acute lymphocytic leukemia protein 1 homolog) induces transcription of Kdr [ExTRI, GEREDB; PMID 11049987, 12569129, 12799070, 17306248, 18809240, 19029143]
- Pax3 induces transcription of Kdr [ExTRI; PMID 14684628, 16574784, 16678129, 18006642]
- Epas1 (Endothelial PAS domain-containing protein 1) induces transcription of Kdr [ARACNe-GTEx, ExTRI, GEREDB, RegNetwork, TRED, DoRothEA confidence D; PMID 12464608, 15192019]
- Gata4 (Transcription factor GATA-4) induces transcription of Kdr [ExTRI; PMID 21354132, 23284745]
- Gtf2i (General transcription factor II-I) induces transcription of Kdr [ExTRI; PMID 15941713, 9915861]
- Hhex (Hematopoietically-expressed homeobox protein Hhex) induces transcription of Kdr [ExTRI, GEREDB; PMID 15016828, 20176809]
- Prox1 (Prospero homeobox protein 1) induces transcription of Kdr [ExTRI; PMID 17047989, 19210544]
- Atf6b induces transcription of Kdr [ExTRI; PMID 23664862]
- Creb1 (Cyclic AMP-responsive element-binding protein 1) represses transcription of Kdr [GEREDB; PMID 10864920]
- Dnmt1 (DNA (cytosine-5)-methyltransferase 1) induces transcription of Kdr [ExTRI; PMID 22641384]
- Erg (Transcriptional regulator ERG) induces transcription of Kdr [GEREDB; PMID 19244281]
- Etv2 (ETS translocation variant 2) induces transcription of Kdr [ExTRI; PMID 23185546]
- Fli1 (Friend leukemia integration 1 transcription factor) induces transcription of Kdr [GEREDB; PMID 18718762]
- Foxh1 (Forkhead box protein H1) induces transcription of Kdr [ExTRI; PMID 17306248]
- Gtf3a (Transcription factor IIIA) induces transcription of Kdr [ExTRI; PMID 22167188]
- Hoxa5 (Homeobox protein Hox-A5) induces transcription of Kdr [ExTRI; PMID 16379594]
- Hoxa9 (Homeobox protein Hox-A9) induces transcription of Kdr [ExTRI; PMID 15928198]
- Hoxb6 (Homeobox protein Hox-B6) induces transcription of Kdr [ExTRI; PMID 23438573]
- Klf2 (Krueppel-like factor 2) induces transcription of Kdr [GEREDB; PMID 19244281]
- Mef2c induces transcription of Kdr [ExTRI; PMID 15705964]
- Myb induces transcription of Kdr [ExTRI; PMID 22116818]
- Ncor1 induces transcription of Kdr [ExTRI; PMID 18006642]
- Ncor2 induces transcription of Kdr [ExTRI; PMID 18006642]
- Nfe2l2 (Nuclear factor erythroid 2-related factor 2) induces transcription of Kdr [ExTRI; PMID 24062466]
- Nfkb1 (Nuclear factor NF-kappa-B p105 subunit) induces transcription of Kdr [ExTRI; PMID 24270517]
- Nkx2-5 (Homeobox protein Nkx-2.5) induces transcription of Kdr [ExTRI; PMID 23284745]
- Nr2f2 (COUP transcription factor 2) induces transcription of Kdr [ExTRI; PMID 19144989]
- Nrg1 induces transcription of Kdr [ExTRI; PMID 8651595]
- Runx1 represses transcription of Kdr [GEREDB; PMID 15928041]
- Sox17 induces transcription of Kdr [ExTRI; PMID 23241958]
- Zfp362 induces transcription of Kdr [ExTRI; PMID 15016828]
- Zfp384 induces transcription of Kdr [ExTRI; PMID 18164591]
- Transcription factors without a cited paper, each regulates transcription of Kdr: Ctcf, Egr1, Fos, Foxa1, Stat1, Tfap2c [PAZAR, DoRothEA confidence D]; Mitf [ARACNe-GTEx, PAZAR, DoRothEA confidence D]
- Phosphorylation at Tyr117 by Lep [REACH; PMID 24202338]
- Phosphorylation at Tyr949 by Ptprj [NCI-PID; PMID 12771128, 18936167]; Cav1 [REACH; PMID 19923922, 20462514]; Lep [REACH; PMID 27590851]; Fpr1 [REACH; PMID 29743977]; Abl1 [REACH, Sparser; PMID 31825830]; Fdft1 [REACH; PMID 33737879]; S1pr1 [REACH; PMID 34690821]; Flt4 [Li2012]; A0A0R4J0A4 [Li2012]
- Phosphorylation at Tyr994 by Lep [REACH; PMID 27590851]; Fpr1 [REACH; PMID 29743977]; Egfr [KEA; PMID 17570479]
- Phosphorylation at Tyr1057 by Pthlh [REACH; PMID 23444047]
- Phosphorylation at Tyr1173 by Nrp1 [REACH, Sparser; PMID 23639442, 32274611, 32995772, 33787218]; Ptprj [NCI-PID; PMID 12771128, 18936167]; Lep [REACH, Sparser; PMID 21533119, 27590851]; Ptpn1 [REACH; PMID 23639442]; A0A0R4J0A4 [REACH; PMID 18504303]; Fpr1 [REACH; PMID 29743977]; Fdft1 [REACH; PMID 33737879]; Git1 [REACH; PMID 19273721]; Nox4 [REACH; PMID 25866826]; Ldha [REACH; PMID 29248508]; Nr2f2 [REACH; PMID 33239293]; Syk [REACH; PMID 33201836]; Ptk2 [REACH; PMID 34703990]; Pcdh8 [Sparser; PMID 17110601]; Hcrt [Sparser; PMID 17110601]; Tnfrsf9 [REACH; PMID 33162828]; Csk [RLIMS-P; PMID 19050761]; Lyn [Sparser; PMID 19050761]; Igf1r [KEA; PMID 17570479]
- Phosphorylation at Tyr1212 by Ptprj [NCI-PID; PMID 12771128, 18936167]; Nck1 [REACH; PMID 26659946]; Flt4 [Li2012]; A0A0R4J0A4 [Li2012]
- Phosphorylation at Tyr1307 by Ptprj [NCI-PID; PMID 12771128, 18936167]